Nucleotide excision repair - Xanthomonas euvesicatoria pv. citrumelo F1
KEGG pathway xax03420
Organism: Xanthomonas euvesicatoria pv. citrumelo F1 (Prokaryotes > Bacteria > other Gammaproteobacteria > Xanthomonas)
Derived from the reference map by orthology, which does not show that the pathway is active here.
Class: Genetic Information Processing > Replication and repair

[Genes]
- mfd (XACM_2804): transcription-repair coupling factor [K03723; EC 5.6.2.4]
- XACM_1156: excinuclease ABC subunit A [K03701]
- uvrA (XACM_1223): excinuclease ABC subunit A [K03701]
- uvrB (XACM_2600): excinuclease ABC subunit B [K03702]
- uvrC (XACM_2200): excinuclease ABC subunit C [K03703]
- uvrD (XACM_4020): DNA-dependent helicase II [K03657; EC 5.6.2.4]
- polA (XACM_3977): DNA polymerase I [K02335; EC 2.7.7.7]
- ligA (XACM_1599): NAD-dependent DNA ligase LigA [K01972; EC 6.5.1.2]
